Amino acids and related molecules in Mycobacterium intermedium DSM 44049
Subsystem of EMBL GEMs Mycobacterium intermedium DSM 44049, a genome-scale metabolic model of Mycobacterium intermedium DSM 44049. It holds 4 reactions and 2 genes.
The model file names no subsystems; reactions are grouped by the subsystem or pathway that their identifiers have in BiGG, VMH, KEGG or MetaCyc, so a group may be only a fragment of its pathway.

1. L methionine R oxide reductase  trdrd
   Reduced thioredoxin + L methionine R oxide -> H2O + L-Methionine + Oxidized thioredoxin  (cytosol)
   Genes: WP_069422071.1

2. L methionine R oxide  H2O2
   Hydrogen peroxide + L-Methionine -> H2O + L methionine R oxide  (cytosol)
   Genes: WP_069422071.1

3. Ornithine transaminase, EC 2.6.1.13
   2-Oxoglutarate + L Ornithine -> L-Glutamate + L-Glutamate 5-semialdehyde  (cytosol)
   Genes: WP_079219973.1

4. Ornithine transacetylase, EC 2.3.1.35
   N2-Acetyl-L-ornithine + L-Glutamate <-> N-Acetyl-L-glutamate + L Ornithine  (cytosol)

Genes: WP_069422071.1, WP_079219973.1